# Vitamin digestion and absorption - Cricetulus griseus (Chinese hamster)
KEGG pathway cge04977
Organism: Cricetulus griseus (Chinese hamster) (Eukaryotes > Animals > Mammals > Rodents)
Projected from a reference pathway through KEGG orthologs, so not all of it need apply to this organism.
Class: Organismal Systems > Digestive system

Vitamins are a diverse and chemically unrelated group of organic substances that share a common feature of being essential for normal health and well-being. They catalyze numerous biochemical reactions. Because humans and other mammals cannot synthesize these compounds (except for some synthesis of niacin), they must obtain them from exogenous sources via intestinal absorption. Vitamins are classified based on their solubility in water or fat. Most of the water-soluble vitamins are transported across the small intestinal membrane by carrier-mediated mechanisms, but vitamin B12, cobalamin, is transported by a receptor-mediated mechanism. Intestinal absorption of fat-soluble vitamins requires all of the processes needed for fat absorption. After digestion, these vitamins and the products of pancreatic hydrolysis of triglycerides (TG) are emulsified by bile salts to form mixed micelles which are taken up by intestinal enterocytes and incorporated into chylomicrons (CM). CM are then secreted into the lymphatic system, and finally moves into the plasma.

## Interactions and regulation (reference wiring, genes placed by orthology)
- Cubn binds 113835833 [AMN].
- Cyanocobalamin/Methylcobalamin/Cobamide coenzyme binds the complex of Cblif + Cubn.
- Cblif binds Cyanocobalamin/Methylcobalamin/Cobamide coenzyme.
- Cblif dissociates from Cyanocobalamin/Methylcobalamin/Cobamide coenzyme.
- Cyanocobalamin/Methylcobalamin/Cobamide coenzyme binds Mmachc.
- Tcn2 binds Cyanocobalamin/Methylcobalamin/Cobamide coenzyme.
- Retinol binds Rbp2.

## Genes
- Lrat (100769559): lecithin retinol acyltransferase [K00678; EC 2.3.1.135]
- Btd (100755324): biotinidase isoform X1 [K01435; EC 3.5.1.12]
- Abcc1 (100689208): multidrug resistance-associated protein 1 isoform X2 [K05665; EC 7.6.2.3]
- Abcd4 (100768387): lysosomal cobalamin transporter ABCD4 isoform X3 [K05678; EC 7.6.2.8]
- Apoa1 (100772590): apolipoprotein A-I [K08757]
- Apoa4 (100774995): apolipoprotein A-IV isoform X2 [K08760]
- Awat2 (100768365): acyl-CoA wax alcohol acyltransferase 2 [K11156; EC 2.3.1.75, 2.3.1.76]
- Scarb1 (100736552): scavenger receptor class B member 1 [K13885]
- 100762115: pancreatic triacylglycerol lipase isoform X1 [K14073; EC 3.1.1.3]
- Slc5a6 (100765026): sodium-dependent multivitamin transporter isoform X1 [K14386]
- Apob (100762698): apolipoprotein B-100 isoform X2 [K14462]
- 100768684: glutamate carboxypeptidase 2 isoform X1 [K14592; EC 3.4.17.21]
- Slc19a1 (100689407): reduced folate transporter [K14609]
- 100757463: thiamine transporter 2 isoform X2 [K14610]
- Slc19a2 (100763232): thiamine transporter 1 isoform X2 [K14610]
- Slc23a1 (100757803): solute carrier family 23 member 1 isoform X2 [K14611]
- 100762656: solute carrier family 23 member 1-like [K14611]
- Slc46a1 (100757832): proton-coupled folate transporter [K14613]
- Cblif (100756309): cobalamin binding intrinsic factor isoform X2 [K14615]
- Cubn (100774474): cubilin isoform X3 [K14616]
- Lmbrd1 (100753381): lysosomal cobalamin transport escort protein LMBD1 isoform X2 [K14617]
- Mmachc (100751045): cyanocobalamin reductase / alkylcobalamin dealkylase isoform X1 [K14618; EC 1.16.1.6, 2.5.1.151]
- Tcn2 (100756668): transcobalamin-2 [K14619]
- Slc52a3 (100759942): solute carrier family 52, riboflavin transporter, member 3 [K14620]
- Plb1 (100761810): phospholipase B1, membrane-associated [K14621; EC 3.1.1.4, 3.1.1.5]
- Rbp2 (100758803): retinol-binding protein 2 [K14622]
- 113835833: protein amnionless-like [K18259]
